Organism: Dasyornis broadbenti. Proteins placed by automatic annotation (unreviewed entries).

Sub-pathway: (S)-lactate from pyruvate
Step 1 of 1: L-lactate dehydrogenase (EC 1.1.1.27). Genes: Ldha (DASBRO_R12216, A0A7K6HTK5), Ldhb (DASBRO_R12490, A0A7K6I0H5)
  (S)-lactate + NAD(+) = pyruvate + NADH + H(+) [RHEA:23444]

Pathway: pyruvate fermentation to lactate (fermentation) in Dasyornis broadbenti.
